L-arginine biosynthesis in Maritimibacter harenae

Class: Amino-acid biosynthesis. Proteins placed by automatic annotation (unreviewed entries).

Sub-pathway: N(2)-acetyl-L-ornithine from L-glutamate
Step 1 of 4: amino-acid N-acetyltransferase (EC 2.3.1.1); glutamate N-acetyltransferase (EC 2.3.1.35). Genes: argJ (GQE99_03715, A0A845LWF6)
  L-glutamate + acetyl-CoA = N-acetyl-L-glutamate + CoA + H(+) [RHEA:24292]
  N(2)-acetyl-L-ornithine + L-glutamate = N-acetyl-L-glutamate + L-ornithine [RHEA:15349]
Step 2 of 4: acetylglutamate kinase (EC 2.7.2.8). Genes: argB (GQE99_14915, A0A845M5K7)
  N-acetyl-L-glutamate + ATP = N-acetyl-L-glutamyl 5-phosphate + ADP [RHEA:14629]
Step 3 of 4: N-acetyl-gamma-glutamyl-phosphate reductase (EC 1.2.1.38). Genes: argC (GQE99_08430, A0A845LZ26)
  N-acetyl-L-glutamate 5-semialdehyde + phosphate + NADP(+) = N-acetyl-L-glutamyl 5-phosphate + NADPH + H(+) [RHEA:21588]
Step 4 of 4: acetylornithine transaminase (EC 2.6.1.11). Genes: argD (GQE99_04820, A0A845M758)
  N(2)-acetyl-L-ornithine + 2-oxoglutarate = N-acetyl-L-glutamate 5-semialdehyde + L-glutamate [RHEA:18049]

Sub-pathway: carbamoyl phosphate from bicarbonate
Step 1 of 1: carbamoyl-phosphate synthase (glutamine-hydrolyzing) (EC 6.3.5.5). Genes: carA (GQE99_17200, A0A845MBL0)
  hydrogencarbonate + L-glutamine + 2 ATP + H2O = carbamoyl phosphate + L-glutamate + 2 ADP + phosphate + 2 H(+) [RHEA:18633]
  L-glutamine + H2O = L-glutamate + NH4(+) [RHEA:15889]
Step 1 of 1: carbamoyl-phosphate synthase (glutamine-hydrolyzing) (EC 6.3.5.5); carbamoyl-phosphate synthase (ammonia) (EC 6.3.4.16). Genes: carB (GQE99_04790, A0A845M1V7)
  hydrogencarbonate + L-glutamine + 2 ATP + H2O = carbamoyl phosphate + L-glutamate + 2 ADP + phosphate + 2 H(+) [RHEA:18633]
  hydrogencarbonate + NH4(+) + 2 ATP = carbamoyl phosphate + 2 ADP + phosphate + 2 H(+) [RHEA:18029]

Sub-pathway: L-arginine from L-ornithine and carbamoyl phosphate
Step 2 of 3: argininosuccinate synthase (EC 6.3.4.5). Genes: argG (GQE99_03490, A0A845LVY0)
  L-citrulline + L-aspartate + ATP = 2-(N(omega)-L-arginino)succinate + AMP + diphosphate + H(+) [RHEA:10932]
Step 3 of 3: argininosuccinate lyase (EC 4.3.2.1). Genes: argH (GQE99_11155, A0A845M7S3)
  2-(N(omega)-L-arginino)succinate = fumarate + L-arginine [RHEA:24020]
